L-methionine biosynthesis via de novo pathway in Providencia alcalifaciens DSM 30120

Class: Amino-acid biosynthesis. Proteins placed by automatic annotation (unreviewed entries).

Sub-pathway: L-homoserine from L-aspartate
Step 1 of 3: aspartate kinase (EC 2.7.2.4). Genes: PROVALCAL_01634 (B6XE58)
  L-aspartate + ATP = 4-phospho-L-aspartate + ADP [RHEA:23776]
Step 1 of 3: aspartate kinase (EC 2.7.2.4); homoserine dehydrogenase (EC 1.1.1.3). Genes: PROVALCAL_00142 (B6X9Z6), PROVALCAL_03595 (B6XJN7)
  L-aspartate + ATP = 4-phospho-L-aspartate + ADP [RHEA:23776]
  L-homoserine + NAD(+) = L-aspartate 4-semialdehyde + NADH + H(+) [RHEA:15757]
  L-homoserine + NADP(+) = L-aspartate 4-semialdehyde + NADPH + H(+) [RHEA:15761]
Step 2 of 3: aspartate-semialdehyde dehydrogenase (EC 1.2.1.11). Genes: asd (PROVALCAL_03713, B6XK05)
  L-aspartate 4-semialdehyde + phosphate + NADP(+) = 4-phospho-L-aspartate + NADPH + H(+) [RHEA:24284]

Sub-pathway: L-methionine from L-homocysteine (MetE route)
Step 1 of 1: 5-methyltetrahydropteroyltriglutamate--homocysteine S-methyltransferase (EC 2.1.1.14). Genes: metE (PROVALCAL_01370, B6XDE8)
  5-methyltetrahydropteroyltri-L-glutamate + L-homocysteine = tetrahydropteroyltri-L-glutamate + L-methionine [RHEA:21196]

Sub-pathway: L-methionine from L-homocysteine (MetH route)
Step 1 of 1: methionine synthase (EC 2.1.1.13). Genes: metH (PROVALCAL_01638, B6XE62)
  (6S)-5-methyl-5,6,7,8-tetrahydrofolate + L-homocysteine = (6S)-5,6,7,8-tetrahydrofolate + L-methionine [RHEA:11172]

Sub-pathway: O-succinyl-L-homoserine from L-homoserine
Step 1 of 1: homoserine O-succinyltransferase (EC 2.3.1.46). Genes: metA (PROVALCAL_01649, B6XE73)
  L-homoserine + succinyl-CoA = O-succinyl-L-homoserine + CoA [RHEA:22008]
